Bacterial cellulose biosynthesis in Allobosea vaviloviae

Class: Glycan metabolism. Proteins placed by automatic annotation (unreviewed entries).

Other members. Genes: AE618_26905 (A0A0N1N197)
